# Pyrimidine metabolism - Oncorhynchus kisutch (coho salmon)
KEGG pathway oki00240
Organism: Oncorhynchus kisutch (coho salmon) (Eukaryotes > Animals > Fishes > other Teleostei)
Derived from the reference map by orthology, which does not show that the pathway is active here.
Class: Metabolism > Nucleotide metabolism

Pyrimidine degradation, uracil => beta-alanine, thymine => 3-aminoisobutanoate (module M00046, complete in this genome)
Step 1: Uracil <=> 5,6-Dihydrouracil. 5,6-Dihydrouracil + NADP+ <=> Uracil + NADPH + H+ (R00978, EC 1.3.1.2). Catalysed by dihydropyrimidine dehydrogenase (NADP+): dpydb (109875091), dpyda (109909978).
Step 2: 5,6-Dihydrouracil <=> 3-Ureidopropionate. 5,6-Dihydrouracil + H2O <=> 3-Ureidopropionate (R02269, EC 3.5.2.2). Catalysed by dihydropyrimidinase: dpys (109878053).
Step 3: 3-Ureidopropionate => beta-Alanine. 3-Ureidopropionate + H2O <=> beta-Alanine + CO2 + Ammonia (R00905, EC 3.5.1.6). Catalysed by beta-ureidopropionase: upb1 (109895774).
Step 4: New starting compound: Thymine <=> (R)-5,6-Dihydrothymine. (R)-5,6-Dihydrothymine + NADP+ <=> Thymine + NADPH + H+ (R01415, EC 1.3.1.2). Catalysed by dihydropyrimidine dehydrogenase (NADP+): dpydb, dpyda.
Step 5: (R)-5,6-Dihydrothymine <=> (R)-3-Ureidoisobutyrate. (R)-5,6-Dihydrothymine + H2O <=> (R)-3-Ureidoisobutyrate (R03055, EC 3.5.2.2). Catalysed by dihydropyrimidinase: dpys.
Step 6: (R)-3-Ureidoisobutyrate => (R)-3-Amino-2-methylpropanoate. (R)-3-Ureidoisobutyrate + H2O <=> (R)-3-Amino-2-methylpropanoate + CO2 + Ammonia (R04666, EC 3.5.1.6). Catalysed by beta-ureidopropionase: upb1.

Pyrimidine deoxyribonucleotide biosynthesis, UDP => dTTP (module M00938, complete in this genome)
Step 1: UDP => dUDP. dUDP + Thioredoxin disulfide + H2O <=> Thioredoxin + UDP (R02018, EC 1.17.4.1). Catalysed by ribonucleoside-diphosphate reductase subunit M1: 109875646, 109892668; ribonucleoside-diphosphate reductase subunit M2: rrm2 (109866461), 109900601, rrm2b (109903300).
Step 2: dUDP <=> dUTP. ATP + dUDP <=> ADP + dUTP (R02331, EC 2.7.4.6). Catalysed by nucleoside-diphosphate kinase: 109865448, 109870374, nme6 (109882132), nme7 (109888496), nme4 (109893062), nme3 (109893064), 109893270, 109898363, 109909751; adenylate/nucleoside-diphosphate kinase: ak9 (109866504).
Step 3: dUTP => dUMP. dUTP + H2O <=> dUMP + Diphosphate (R02100, EC 3.6.1.23). Catalysed by dUTP diphosphatase: 109879000, 109879009, 116359665.
Step 4: dUMP => dTMP. dUMP + 5,10-Methylenetetrahydrofolate <=> Dihydrofolate + dTMP (R02101, EC 2.1.1.45). Catalysed by thymidylate synthase: tyms (109899489).
Step 5: dTMP => dTDP. ATP + dTMP <=> ADP + dTDP (R02094, EC 2.7.4.9). Catalysed by dTMP kinase: dtymk (109902906).
Step 6: dTDP <=> dTTP. ATP + dTDP <=> ADP + dTTP (R02093, EC 2.7.4.6). Catalysed by nucleoside-diphosphate kinase: 109865448, 109870374, nme6, nme7, nme4, nme3, 109893270, 109898363, 109909751; adenylate/nucleoside-diphosphate kinase: ak9.

Pyrimidine ribonucleotide biosynthesis, UMP => UDP/UTP,CDP/CTP (module M00052, complete in this genome)
Step 1: UMP <=> UDP. ATP + UMP <=> ADP + UDP (R00158, EC 2.7.4.14). Catalysed by UMP-CMP kinase: cmpk1 (109874692); UMP-CMP kinase 2, mitochondrial: cmpk2 (109903879).
Step 2: UDP <=> UTP. ATP + UDP <=> ADP + UTP (R00156, EC 2.7.4.6). Catalysed by nucleoside-diphosphate kinase: 109865448, 109870374, nme6, nme7, nme4, nme3, 109893270, 109898363, 109909751; adenylate/nucleoside-diphosphate kinase: ak9.
Step 3: UTP => CTP. ATP + UTP + Ammonia <=> ADP + Orthophosphate + CTP (R00571, EC 6.3.4.2). Catalysed by CTP synthase: ctps1b (109864955), 109903500, 109907390. Alternatively: ATP + UTP + L-Glutamine + H2O <=> ADP + Orthophosphate + CTP + L-Glutamate (R00573, EC 6.3.4.2). Catalysed by CTP synthase: ctps1b, 109903500, 109907390.
Step 4: CTP <=> CDP. ATP + CDP <=> ADP + CTP (R00570, EC 2.7.4.6). Catalysed by nucleoside-diphosphate kinase: 109865448, 109870374, nme6, nme7, nme4, nme3, 109893270, 109898363, 109909751; adenylate/nucleoside-diphosphate kinase: ak9.

Deoxyribonucleotide biosynthesis, ADP/GDP/CDP/UDP => dATP/dGTP/dCTP/dUTP (module M00053, complete in this genome)
Step 1: ADP => dADP. dADP + Thioredoxin disulfide + H2O <=> Thioredoxin + ADP (R02017, EC 1.17.4.1). Catalysed by ribonucleoside-diphosphate reductase subunit M1: 109875646, 109892668; ribonucleoside-diphosphate reductase subunit M2: rrm2, 109900601, rrm2b.
Step 2: dADP => dATP. ATP + dADP <=> ADP + dATP (R01137, EC 2.7.4.6). Catalysed by nucleoside-diphosphate kinase: 109865448, 109870374, nme6, nme7, nme4, nme3, 109893270, 109898363, 109909751; adenylate/nucleoside-diphosphate kinase: ak9.
Step 3: New starting compound: GDP => dGDP. dGDP + Thioredoxin disulfide + H2O <=> GDP + Thioredoxin (R02019, EC 1.17.4.1). Catalysed by ribonucleoside-diphosphate reductase subunit M1: 109875646, 109892668; ribonucleoside-diphosphate reductase subunit M2: rrm2, 109900601, rrm2b.
Step 4: dGDP => dGTP. ATP + dGDP <=> ADP + dGTP (R01857, EC 2.7.4.6). Catalysed by nucleoside-diphosphate kinase: 109865448, 109870374, nme6, nme7, nme4, nme3, 109893270, 109898363, 109909751; adenylate/nucleoside-diphosphate kinase: ak9.
Step 5: New starting compound: CDP => dCDP. dCDP + Thioredoxin disulfide + H2O <=> Thioredoxin + CDP (R02024, EC 1.17.4.1). Catalysed by ribonucleoside-diphosphate reductase subunit M1: 109875646, 109892668; ribonucleoside-diphosphate reductase subunit M2: rrm2, 109900601, rrm2b.
Step 6: dCDP <=> dCTP. ATP + dCDP <=> ADP + dCTP (R02326, EC 2.7.4.6). Catalysed by nucleoside-diphosphate kinase: 109865448, 109870374, nme6, nme7, nme4, nme3, 109893270, 109898363, 109909751; adenylate/nucleoside-diphosphate kinase: ak9.
Step 7: New starting compound: UDP => dUDP. Reaction R02018 (109875646, 109892668, rrm2, 109900601, rrm2b), as in step 1 of module M00938.
Step 8: dUDP <=> dUTP. Reaction R02331 (109865448, 109870374, nme6, nme7, nme4, nme3, 109893270, 109898363, 109909751, ak9), as in step 2 of module M00938.

De novo pyrimidine biosynthesis, glutamine (+ PRPP) => UMP (module M00051, partly present)
Step 1: L-Glutamine => Carbamoyl phosphate. 2 ATP + L-Glutamine + HCO3- + H2O <=> 2 ADP + Orthophosphate + L-Glutamate + Carbamoyl phosphate (R00575, EC 6.3.5.5). Catalysed by carbamoyl-phosphate synthase / aspartate carbamoyltransferase / dihydroorotase: cad (109866262), 109900780.
Step 2: Carbamoyl phosphate => N-Carbamoyl-L-aspartate. Carbamoyl phosphate + L-Aspartate <=> Orthophosphate + N-Carbamoyl-L-aspartate (R01397, EC 2.1.3.2). Catalysed by carbamoyl-phosphate synthase / aspartate carbamoyltransferase / dihydroorotase: cad, 109900780.
Step 3: N-Carbamoyl-L-aspartate <=> (S)-Dihydroorotate. (S)-Dihydroorotate + H2O <=> N-Carbamoyl-L-aspartate (R01993, EC 3.5.2.3). Catalysed by carbamoyl-phosphate synthase / aspartate carbamoyltransferase / dihydroorotase: cad, 109900780.
Step 4: (S)-Dihydroorotate <=> Orotate. (S)-Dihydroorotate + Quinone <=> Orotate + Hydroquinone (R01868, EC 1.3.5.2). Catalysed by dihydroorotate dehydrogenase: dhodh (109886735).
Step 5: Orotate + 5-Phospho-alpha-D-ribose 1-diphosphate <=> Orotidine 5'-phosphate. Orotidine 5'-phosphate + Diphosphate <=> Orotate + 5-Phospho-alpha-D-ribose 1-diphosphate (R01870, EC 2.4.2.10). Catalysed by uridine monophosphate synthetase: 109865861, umps (109871164).
Step 6: Orotidine 5'-phosphate => UMP. Orotidine 5'-phosphate <=> UMP + CO2 (R00965, EC 4.1.1.23). Catalysed by uridine monophosphate synthetase: 109865861, umps.

Further reactions
UMP => Uridine. UMP + H2O <=> Uridine + Orthophosphate (R00963, EC 3.1.3.5). Catalysed by 5'-nucleotidase: nt5m (109865394), 109866363, 109867263, 109868469, 109873717, 109883907, nt5c1aa (109884289), nt5c2a (109889878), 109893768, 109894946, 109896623, 109900888, 109904522; 5'-nucleotidase: nt5e (109866639), 109893981, 109900630.
Uridine => UMP. ATP + Uridine <=> ADP + UMP (R00964, EC 2.7.1.48). Catalysed by uridine kinase: si:ch211-243j20.2 (109866365), uckl1b (109869866), 109874378, uck2b (109874938), uck1 (109877925), 109898112, uck2a (109902813), 109908564.
Uracil <=> Pseudouridine 5'-phosphate. Uracil + D-Ribose 5-phosphate <=> Pseudouridine 5'-phosphate + H2O (R01055, EC 4.2.1.70). Catalysed by pseudouridylate synthase / pseudouridine kinase: zgc:136858 (109867400).
Uridine => UMP. UTP + Uridine <=> UDP + UMP (R00967). Catalysed by uridine kinase: si:ch211-243j20.2, uckl1b, 109874378, uck2b, uck1, 109898112, uck2a, 109908564.
Uridine => UMP. GTP + Uridine <=> GDP + UMP (R00968, EC 2.7.1.48). Catalysed by uridine kinase: si:ch211-243j20.2, uckl1b, 109874378, uck2b, uck1, 109898112, uck2a, 109908564.
Uridine => UMP. ITP + Uridine <=> IDP + UMP (R00970). Catalysed by uridine kinase: si:ch211-243j20.2, uckl1b, 109874378, uck2b, uck1, 109898112, uck2a, 109908564.
Uridine <=> Uracil. Uridine + Orthophosphate <=> Uracil + alpha-D-Ribose 1-phosphate (R01876, EC 2.4.2.3). Catalysed by uridine phosphorylase: 109866001, 109871443, 109882685, 116352699.
Uridine => UMP. dGTP + Uridine <=> dGDP + UMP (R01880). Catalysed by uridine kinase: si:ch211-243j20.2, uckl1b, 109874378, uck2b, uck1, 109898112, uck2a, 109908564.
Uridine => UMP. dTTP + Uridine <=> dTDP + UMP (R02097). Catalysed by uridine kinase: si:ch211-243j20.2, uckl1b, 109874378, uck2b, uck1, 109898112, uck2a, 109908564.
Uridine => UMP. dCTP + Uridine <=> dCDP + UMP (R02327). Catalysed by uridine kinase: si:ch211-243j20.2, uckl1b, 109874378, uck2b, uck1, 109898112, uck2a, 109908564.
Uridine => UMP. dUTP + Uridine <=> dUDP + UMP (R02332). Catalysed by uridine kinase: si:ch211-243j20.2, uckl1b, 109874378, uck2b, uck1, 109898112, uck2a, 109908564.
UDP => UMP. UDP + H2O <=> UMP + Orthophosphate (R00155, EC 3.6.1.5, 3.6.1.6). Catalysed by apyrase: 109871035, 109884251, entpd8 (109891273), 109901906, 109901907, 116352755; ectonucleoside triphosphate diphosphohydrolase 5/6: 109894489, entpd6 (109899663), 109900958, entpd5a (109903190), 116356161; soluble calcium-activated nucleotidase 1: 109876849, 109877380, cant1a (109877398), 116366565; ectonucleoside triphosphate diphosphohydrolase 4: 109879324, entpd4 (109895871).
dUMP => dUDP. ATP + dUMP <=> ADP + dUDP (R02098, EC 2.7.4.9). Catalysed by dTMP kinase: dtymk.
dUMP => Deoxyuridine. dUMP + H2O <=> Deoxyuridine + Orthophosphate (R02102, EC 3.1.3.5, 3.1.3.89). Catalysed by 5'-nucleotidase: nt5m, 109866363, 109867263, 109868469, 109873717, 109883907, nt5c1aa, nt5c2a, 109893768, 109894946, 109896623, 109900888, 109904522; 5'-deoxynucleotidase: hddc2 (109866602); 5'-nucleotidase: nt5e, 109893981, 109900630.
Deoxyuridine => dUMP. ATP + Deoxyuridine <=> ADP + dUMP (R02099, EC 2.7.1.21). Catalysed by thymidine kinase: 109885461, 109886357, 109895504, 116358972, 116368452.
Deoxyuridine <=> Uracil. Deoxyuridine + Orthophosphate <=> Uracil + 2-Deoxy-D-ribose 1-phosphate (R02484, EC 2.4.2.3, 2.4.2.4). Catalysed by uridine phosphorylase: 109866001, 109871443, 109882685, 116352699; thymidine phosphorylase: 109877293, 116360621, 116360622, 116366744, 116370852.
dTMP => Thymidine. dTMP + H2O <=> Thymidine + Orthophosphate (R01569, EC 3.1.3.5, 3.1.3.89). Catalysed by 5'-nucleotidase: nt5m, 109866363, 109867263, 109868469, 109873717, 109883907, nt5c1aa, nt5c2a, 109893768, 109894946, 109896623, 109900888, 109904522; 5'-deoxynucleotidase: hddc2; 5'-nucleotidase: nt5e, 109893981, 109900630.
Thymidine => dTMP. ATP + Thymidine <=> ADP + dTMP (R01567, EC 2.7.1.21). Catalysed by thymidine kinase: 109885461, 109886357, 109895504, 116358972, 116368452.
Thymidine <=> Thymine + 2-Deoxy-D-ribose 1-phosphate. Thymidine + Orthophosphate <=> Thymine + 2-Deoxy-D-ribose 1-phosphate (R01570, EC 2.4.2.4). Catalysed by thymidine phosphorylase: 109877293, 116360621, 116360622, 116366744, 116370852.
dTDP => dTMP. dTDP + H2O <=> dTMP + Orthophosphate (R02092, EC 3.6.1.5). Catalysed by apyrase: 109871035, 109884251, entpd8, 109901906, 109901907, 116352755.
dTTP => dTDP. dTTP + H2O <=> dTDP + Orthophosphate (R02095, EC 3.6.1.5). Catalysed by apyrase: 109871035, 109884251, entpd8, 109901906, 109901907, 116352755.
dTTP => dTMP. dTTP + H2O <=> dTMP + Diphosphate (R11323, EC 3.6.1.9, 3.6.1.-). Catalysed by ectonucleotide pyrophosphatase/phosphodiesterase family member 1/3: 109866331, enpp1 (109900576), 109907495; putative bifunctional nucleoside triphosphate pyrophosphatase / methyltransferase: asmtl (109865418).
UTP => UDP. UTP + H2O <=> UDP + Orthophosphate (R00159, EC 3.6.1.5). Catalysed by apyrase: 109871035, 109884251, entpd8, 109901906, 109901907, 116352755.
UTP => UMP. UTP + H2O <=> UMP + Diphosphate (R00662, EC 3.6.1.9, 3.6.1.-). Catalysed by ectonucleotide pyrophosphatase/phosphodiesterase family member 1/3: 109866331, enpp1, 109907495; putative bifunctional nucleoside triphosphate pyrophosphatase / methyltransferase: asmtl.
CTP => CMP. CTP + H2O <=> CMP + Diphosphate (R00515, EC 3.6.1.9, 3.6.1.-). Catalysed by ectonucleotide pyrophosphatase/phosphodiesterase family member 1/3: 109866331, enpp1, 109907495; putative bifunctional nucleoside triphosphate pyrophosphatase / methyltransferase: asmtl.
Cytidine => CMP. ATP + Cytidine <=> ADP + CMP (R00513, EC 2.7.1.48). Catalysed by uridine kinase: si:ch211-243j20.2, uckl1b, 109874378, uck2b, uck1, 109898112, uck2a, 109908564.
CMP => Cytidine. CMP + H2O <=> Cytidine + Orthophosphate (R00511, EC 3.1.3.5, 3.1.3.91). Catalysed by 5'-nucleotidase: nt5m, 109866363, 109867263, 109868469, 109873717, 109883907, nt5c1aa, nt5c2a, 109893768, 109894946, 109896623, 109900888, 109904522; 5'-nucleotidase: nt5e, 109893981, 109900630; 7-methylguanosine nucleotidase: 109865516, 109892237, 109897595, nt5c3a (109901993), 109908295.
Cytidine => CMP. UTP + Cytidine <=> UDP + CMP (R00516). Catalysed by uridine kinase: si:ch211-243j20.2, uckl1b, 109874378, uck2b, uck1, 109898112, uck2a, 109908564.
CMP <=> CDP. ATP + CMP <=> ADP + CDP (R00512, EC 2.7.4.14). Catalysed by UMP-CMP kinase: cmpk1; UMP-CMP kinase 2, mitochondrial: cmpk2.
CDP => CMP. CDP + H2O <=> CMP + Orthophosphate (R00514, EC 3.6.1.5). Catalysed by apyrase: 109871035, 109884251, entpd8, 109901906, 109901907, 116352755.
dCTP => dCMP. dCTP + H2O <=> dCMP + Diphosphate (R01668, EC 3.6.1.12). Catalysed by dCTP diphosphatase: 109894020.
dCMP => dUMP. dCMP + H2O <=> dUMP + Ammonia (R01663, EC 3.5.4.12). Catalysed by dCMP deaminase: dctd (109901282).
dCMP => Deoxycytidine. dCMP + H2O <=> Deoxycytidine + Orthophosphate (R01664, EC 3.1.3.5, 3.1.3.89). Catalysed by 5'-nucleotidase: nt5m, 109866363, 109867263, 109868469, 109873717, 109883907, nt5c1aa, nt5c2a, 109893768, 109894946, 109896623, 109900888, 109904522; 5'-deoxynucleotidase: hddc2; 5'-nucleotidase: nt5e, 109893981, 109900630.
Deoxycytidine => dCMP. ATP + Deoxycytidine <=> ADP + dCMP (R01666, EC 2.7.1.74). Catalysed by deoxycitidine/deoxyadenosine/deoxyguanosine kinase: dck (109868562), zgc:110540 (109873072).
dCMP <=> dCDP. ATP + dCMP <=> ADP + dCDP (R01665, EC 2.7.4.14). Catalysed by UMP-CMP kinase: cmpk1; UMP-CMP kinase 2, mitochondrial: cmpk2.
2'-Deoxy-5-hydroxymethylcytidine-5'-diphosphate => 2'-Deoxy-5-hydroxymethylcytidine-5'-triphosphate. 2'-Deoxy-5-hydroxymethylcytidine-5'-diphosphate + ATP <=> 2'-Deoxy-5-hydroxymethylcytidine-5'-triphosphate + ADP (R00139, EC 2.7.4.6). Catalysed by nucleoside-diphosphate kinase: 109865448, 109870374, nme6, nme7, nme4, nme3, 109893270, 109898363, 109909751.
Deoxycytidine => Deoxyuridine. Deoxycytidine + H2O <=> Deoxyuridine + Ammonia (R02485, EC 3.5.4.5). Catalysed by cytidine deaminase: cda (109869325), 109890140, zgc:103586 (109896448), 109908228; cytidine deaminase: cdadc1 (109890527).
Cytidine => CMP. GTP + Cytidine <=> GDP + CMP (R00517, EC 2.7.1.48). Catalysed by uridine kinase: si:ch211-243j20.2, uckl1b, 109874378, uck2b, uck1, 109898112, uck2a, 109908564.
Cytidine => CMP. dATP + Cytidine <=> dADP + CMP (R01548). Catalysed by uridine kinase: si:ch211-243j20.2, uckl1b, 109874378, uck2b, uck1, 109898112, uck2a, 109908564.
Cytidine => Uridine. Cytidine + H2O <=> Uridine + Ammonia (R01878, EC 3.5.4.5). Catalysed by cytidine deaminase: cda, 109890140, zgc:103586, 109908228; cytidine deaminase: cdadc1.
Cytidine => CMP. dGTP + Cytidine <=> dGDP + CMP (R02091). Catalysed by uridine kinase: si:ch211-243j20.2, uckl1b, 109874378, uck2b, uck1, 109898112, uck2a, 109908564.
Cytidine => CMP. dCTP + Cytidine <=> dCDP + CMP (R02371). Catalysed by uridine kinase: si:ch211-243j20.2, uckl1b, 109874378, uck2b, uck1, 109898112, uck2a, 109908564.
Cytidine => CMP. dUTP + Cytidine <=> dUDP + CMP (R02372). Catalysed by uridine kinase: si:ch211-243j20.2, uckl1b, 109874378, uck2b, uck1, 109898112, uck2a, 109908564.
CTP => CDP. CTP + H2O <=> CDP + Orthophosphate (R00569, EC 3.6.1.5). Catalysed by apyrase: 109871035, 109884251, entpd8, 109901906, 109901907, 116352755.
P1,P4-Bis(5'-uridyl) tetraphosphate => UTP. P1,P4-Bis(5'-uridyl) tetraphosphate + H2O <=> UTP + UMP (R00969, EC 3.6.1.17). Catalysed by bis(5'-nucleosidyl)-tetraphosphatase: nudt2 (109891368).
Pseudouridine => Pseudouridine 5'-phosphate. ATP + Pseudouridine <=> ADP + Pseudouridine 5'-phosphate (R03315, EC 2.7.1.83). Catalysed by pseudouridylate synthase / pseudouridine kinase: zgc:136858.

Compounds on the reference map, across all species
UDP; DNA; RNA; CMP; CTP; L-Glutamine; UTP; Urea; beta-Alanine; UMP; Uracil; CDP; 5-Phospho-alpha-D-ribose 1-diphosphate; Carbamoyl phosphate; Thymine; Thymidine; 3-Oxopropanoate; dCMP; Orotate; Uridine; (S)-Dihydroorotate; dTDP; dTMP; dUMP; Cytosine; Malonate; 5,6-Dihydrouracil; N-Carbamoyl-L-aspartate; dCTP; dTTP; dUTP; Cytidine; Deoxyuridine; 2-Deoxy-D-ribose 1-phosphate; dCDP; Barbiturate; Deoxycytidine; 3',5'-Cyclic CMP; 3-Hydroxypropanoate; Orotidine 5'-phosphate; Pseudouridine 5'-phosphate; (R)-3-Amino-2-methylpropanoate; dUDP; 3'-UMP; Carbamate; Pseudouridine; Methylmalonate; 2',3'-Cyclic CMP; 2',3'-Cyclic UMP; 5-Methylcytosine; 3-Ureidopropionate; 5-Hydroxymethyldeoxycytidylate; 5-Methylbarbiturate; 3'-CMP; P1,P4-Bis(5'-uridyl) tetraphosphate; 2'-Deoxy-5-hydroxymethylcytidine-5'-diphosphate; 2'-Deoxy-5-hydroxymethylcytidine-5'-triphosphate; 3-Oxo-3-ureidopropanoate; (Z)-3-Ureidoacrylate peracid; (Z)-3-Peroxyaminoacrylate; Aminoacrylate; Ureidoacrylate; 3-Oxo-3-ureidoisobutyrate; (R)-5,6-Dihydrothymine; (R)-3-Ureidoisobutyrate; 3',5'-Cyclic UMP

Modules complete in this genome
Pyrimidine degradation, uracil => beta-alanine, thymine => 3-aminoisobutanoate (M00046)
Pyrimidine ribonucleotide biosynthesis, UMP => UDP/UTP,CDP/CTP (M00052)
Deoxyribonucleotide biosynthesis, ADP/GDP/CDP/UDP => dATP/dGTP/dCTP/dUTP (M00053)
Pyrimidine deoxyribonucleotide biosynthesis, UDP => dTTP (M00938)

Related pathways
Pentose phosphate pathway; Arginine biosynthesis; Alanine, aspartate and glutamate metabolism; Valine, leucine and isoleucine degradation; beta-Alanine metabolism
